Glycosylphosphatidylinositol (GPI)-anchor biosynthesis - Opisthocomus hoazin (hoatzin)
KEGG pathway oha00563
Organism: Opisthocomus hoazin (hoatzin) (Eukaryotes > Animals > Birds > other Neoaves)
The steps and any description are KEGG's general ones. This genome's genes are matched to them by orthology.
Class: Metabolism > Glycan biosynthesis and metabolism

Reactions
  1-Phosphatidyl-D-myo-inositol => (GlcNAc)1 (Ino-P)1. UDP-N-acetyl-D-glucosamine + 1-Phosphatidyl-D-myo-inositol <=> UDP + G00143 (R05916, EC 2.4.1.198). Catalysed by phosphatidylinositol N-acetylglucosaminyltransferase subunit A: PIGA (104334986); phosphatidylinositol N-acetylglucosaminyltransferase subunit C: PIGC (104333759).
